One subsystem of EMBL GEMs Streptomyces caatingaensis CMAA 1322, a genome-scale metabolic model of Streptomyces caatingaensis CMAA 1322: 14 reactions and 22 genes.
The model file names no subsystems; reactions are grouped by the subsystem or pathway that their identifiers have in BiGG, VMH, KEGG or MetaCyc, so a group may be only a fragment of its pathway.

- L-Aspartate + ATP ⇌ 4-Phospho-L-aspartate + ADP in the cytosol. Aspartate kinase (EC 2.7.2.4), encoded by WP_049715948.1.
- L-Aspartate 4-semialdehyde + NADP+ + Phosphate ⇌ 4-Phospho-L-aspartate + H+ + NADPH in the cytosol. Aspartate-semialdehyde dehydrogenase (EC 1.2.1.11), encoded by WP_049719452.1.
- L-Allo-threonine + NADP+ ⇌ L-2-Amino-3-oxobutanoate + H+ + NADPH in the cytosol. L-allo-threonine dehydrogenase (EC 1.1.1.381), encoded by WP_049718553.1.
- L-Homoserine + NADP+ ⇌ L-Aspartate 4-semialdehyde + H+ + NADPH in the cytosol. Homoserine dehydrogenase (NADPH) (EC 1.1.1.3), encoded by WP_049718104.1.
- L-Aspartate 4-semialdehyde + Pyruvate → 2,3-Dihydrodipicolinate + H+ + 2 H2O in the cytosol. Dihydrodipicolinate synthase, encoded by WP_049717466.1 or WP_049717623.1.
- 2,3-Dihydrodipicolinate + H+ + NADPH → NADP+ + 2,3,4,5-Tetrahydrodipicolinate in the cytosol. Dihydrodipicolinate reductase (NADPH) (EC 1.3.1.26), encoded by WP_049717462.1.
- H2O + Succinyl-CoA + 2,3,4,5-Tetrahydrodipicolinate → CoA + N-Succinyl-2-L-amino-6-oxoheptanedioate in the cytosol. Tetrahydrodipicolinate succinylase (EC 2.3.1.117), encoded by WP_049715341.1 or WP_049718992.1.
- 2-Oxoglutarate + N-Succinyl-LL-2,6-diaminoheptanedioate ⇌ L-Glutamate + N-Succinyl-2-L-amino-6-oxoheptanedioate in the cytosol. Succinyldiaminopimelate transaminase (EC 2.6.1.17), encoded by WP_049716793.1 or WP_049719186.1.
- ATP + L-Homoserine → ADP + H+ + O-Phospho-L-homoserine in the cytosol. Homoserine kinase (EC 2.7.1.39), encoded by WP_049718106.1.
- H2O + O-Phospho-L-homoserine → Phosphate + L-Threonine in the cytosol. Threonine synthase (EC 4.2.3.1), encoded by WP_049716105.1 or WP_049718105.1 or WP_078871229.1.
- H2O + N-Succinyl-LL-2,6-diaminoheptanedioate → LL-2,6-Diaminoheptanedioate + Succinate in the cytosol. Succinyl-diaminopimelate desuccinylase (EC 3.5.1.18), encoded by WP_049714310.1 or WP_049716796.1.
- LL-2,6-Diaminoheptanedioate ⇌ Meso-2,6-Diaminoheptanedioate in the cytosol. Diaminopimelate epimerase (EC 5.1.1.7), encoded by WP_049717167.1.
- Meso-2,6-Diaminoheptanedioate + H+ → CO2 + L-Lysine in the cytosol. Diaminopimelate decarboxylase (EC 4.1.1.20), encoded by WP_049713879.1 or WP_049717530.1 or WP_049718103.1.
- H+ + L-Lysine → 1,5-Diaminopentane + CO2 in the cytosol. Lysine decarboxylase (EC 4.1.1.18), encoded by WP_049714806.1.

Genes: WP_049719452.1, WP_049715948.1, WP_049718553.1, WP_049713879.1, WP_049717530.1, WP_049718103.1, WP_049717167.1, WP_049717462.1, WP_049717466.1, WP_049717623.1, WP_049718104.1, WP_049718106.1, WP_049714806.1, WP_049714310.1, WP_049716796.1, WP_049716793.1, WP_049719186.1, WP_049715341.1, WP_049718992.1, WP_049716105.1, WP_049718105.1, WP_078871229.1

Subsystem: Threonine and Lysine Metabolism